Organism: Bathymodiolus thermophilus thioautotrophic gill symbiont. Proteins placed by automatic annotation (unreviewed entries).

Sub-pathway: 3-deoxy-D-manno-octulosonate from D-ribulose 5-phosphate
Step 2 of 3: 3-deoxy-8-phosphooctulonate synthase (EC 2.5.1.55). Genes: kdsA (THERMOS_1950, A0A8H9CGQ9)
  D-arabinose 5-phosphate + phosphoenolpyruvate + H2O = 3-deoxy-alpha-D-manno-2-octulosonate-8-phosphate + phosphate [RHEA:14053]

Pathway: 3-deoxy-D-manno-octulosonate biosynthesis (carbohydrate biosynthesis) in Bathymodiolus thermophilus thioautotrophic gill symbiont.
